# AT2G41970
Organism: Arabidopsis thaliana

Ligands in cell-cell communication lists:
- EXPA7 (Expansin-A7): listed by PlantPhoneDB; from STRING
- XTH14 (Xyloglucan endotransglucosylase/hydrolase protein 14): listed by PlantPhoneDB; from STRING